One carbon pool by folate in Kaistella daneshvariae
Subsystem of 2487074.3 (emmamglass/ProbioticsAndWomensHealth), a genome-scale metabolic model of Kaistella daneshvariae. It holds 12 reactions and 13 genes.
The model file names no subsystems; reactions are grouped by the subsystem or pathway that their identifiers have in BiGG, VMH, KEGG or MetaCyc, so a group may be only a fragment of its pathway.
Identifiers like fba:FIC_00126 are KEGG genes, often of other species, which seem to stand in for this genome's matching genes.

- H+ + 10-Formyltetrahydrofolate <=> H2O + 5-10-Methenyltetrahydrofolate in the cytosol. Methenyltetrahydrofolate Cyclohydrolase (EC 3.5.4.9), encoded by fba:FIC_00126.
- 2 H+ + Tetrahydrofolate + N-Formyl-GAR <=> 5-10-Methenyltetrahydrofolate + GAR + H2O in the cytosol. N2-Formyl-N1-(5-phospho-D-ribosyl)glycinamide formyltransferase (EC 2.1.2.2), encoded by ccau:EG346_22490 or cil:EG358_10460.
- NADPH + 5-10-Methenyltetrahydrofolate <=> NADP + 5-10-Methylenetetrahydrofolate in the cytosol. Methylenetetrahydrofolate Dehydrogenase (Nadp+) (EC 1.5.1.5), encoded by fba:FIC_00126.
- 5-Formyltetrahydrofolate + ATP => ADP + Phosphate + 5-10-Methenyltetrahydrofolate in the cytosol. 5-Formyltetrahydrofolate Cyclo-Ligase (EC 6.3.3.2), encoded by lpil:LIP_0154 or fba:FIC_02041.
- L-Methionyl-tRNA + 10-Formyltetrahydrofolate <=> N-Formylmethionyl-tRNA + H+ + Tetrahydrofolate in the cytosol. 10-Formyltetrahydrofolate:L-methionyl-tRNA N-formyltransferase (EC 2.1.2.9), encoded by eat:EAT1b_2867 or chrz:CO230_08600 or srb:P148_SR1C001G0826 or carh:EGY05_17430.
- Folate + 2 NADPH + 2 H+ <=> 2 NADP + Tetrahydrofolate in the cytosol. 5,6,7,8-Tetrahydrofolate:Nadp+ Oxidoreductase (EC 1.5.1.3), encoded by mesq:C7H62_1504 or csha:EG350_16670.
- NADP + Tetrahydrofolate <=> NADPH + H+ + Dihydrofolate in the cytosol. 5,6,7,8-tetrahydrofolate:NADP+ oxidoreductase (EC 1.5.1.3), encoded by mesq:C7H62_1504 or csha:EG350_16670.
- NAD + Dihydrofolate <=> NADH + H+ + Folate in the cytosol. Dihydrofolate:NAD+ oxidoreductase (EC 1.5.1.3), encoded by mesq:C7H62_1504 or csha:EG350_16670.
- 2 NAD + Tetrahydrofolate <=> 2 NADH + 2 H+ + Folate in the cytosol. 5,6,7,8-Tetrahydrofolate:NAD+ oxidoreductase (EC 1.5.1.3), encoded by mesq:C7H62_1504 or csha:EG350_16670.
- NADP + Dihydrofolate <=> NADPH + H+ + Folate in the cytosol. Dihydrofolate:NADP+ oxidoreductase (EC 1.5.1.3), encoded by mesq:C7H62_1504 or csha:EG350_16670.
- NADH + H+ + Dihydrofolate <=> NAD + Tetrahydrofolate in the cytosol. 5,6,7,8-Tetrahydrofolate:NAD+ oxidoreductase (EC 1.5.1.3), encoded by mesq:C7H62_1504 or csha:EG350_16670.
- H+ + 5-Formyltetrahydrofolate => H2O + 5-10-Methenyltetrahydrofolate in the cytosol. RXN-6321 (EC 2.1.2.10), encoded by fba:FIC_00521 or dsl:Dacsa_3563.